D-alanine biosynthesis in Arcicella rosea

Class: Amino-acid biosynthesis. Proteins placed by automatic annotation (unreviewed entries).

Sub-pathway: D-alanine from L-alanine
Step 1 of 1: alanine racemase (EC 5.1.1.1). Genes: HNP25_004013 (A0A841EVA6)
  L-alanine = D-alanine [RHEA:20249]
